Organism: Amborella trichopoda
Source: MapMan bin assignment (PLAZA 5.0)

Genes assigned to this bin (1):
- ATR0618G015

MapMan bin: RNA processing > pre-mRNA splicing > U12-type-intron-specific minor spliceosome > U11 small nuclear ribonucleoprotein particle (snRNP) > protein factor (U11-48K)
Identifier: 16.2.4.1.2
Parent bin: RNA processing > pre-mRNA splicing > U12-type-intron-specific minor spliceosome > U11 small nuclear ribonucleoprotein particle (snRNP)
